Membrane Lipid Metabolism in Colwellia agarivorans QM50
Subsystem of EMBL GEMs Colwellia agarivorans QM50, a genome-scale metabolic model of Colwellia agarivorans QM50. It holds 58 reactions and 33 genes.
The model file names no subsystems; reactions are grouped by the subsystem or pathway that their identifiers have in BiGG, VMH, KEGG or MetaCyc, so a group may be only a fragment of its pathway.

1. Acyl-CoA dehydrogenase (butanoyl-CoA) (ACOAD1f), EC 1.3.99.3
   Butanoyl-CoA + FAD <-> Crotonoyl-CoA + FADH2  (cytosol)
   Genes: WP_077337954.1 or WP_077341311.1 or WP_077341620.1 or WP_077341986.1

2. 3-hydroxyacyl-CoA dehydratase (3-hydroxybutanoyl-CoA) (ECOAH1), EC 4.2.1.55
   (S)-3-Hydroxybutanoyl-CoA <-> Crotonoyl-CoA + H2O  (cytosol)
   Genes: WP_077338135.1 or WP_077340422.1 or WP_077343007.1

3. Acyl-CoA dehydrogenase (hexanoyl-CoA) (ACOAD2f), EC 1.3.99.3
   FAD + Hexanoyl-CoA (n-C6:0CoA) <-> FADH2 + Trans-Hex-2-enoyl-CoA  (cytosol)
   Genes: WP_077337954.1 or WP_077341311.1 or WP_077341620.1 or WP_077341986.1

4. 3-hydroxyacyl-CoA dehydratase (3-hydroxyhexanoyl-CoA) (ECOAH2), EC 4.2.1.74
   (S)-3-Hydroxyhexanoyl-CoA <-> H2O + Trans-Hex-2-enoyl-CoA  (cytosol)
   Genes: WP_077338135.1 or WP_077340422.1 or WP_077343007.1

5. Acyl-CoA dehydrogenase (octanoyl-CoA) (ACOAD3f), EC 1.3.99.3
   FAD + Octanoyl-CoA (n-C8:0CoA) <-> FADH2 + Trans-Oct-2-enoyl-CoA  (cytosol)
   Genes: WP_077337954.1 or WP_077341311.1 or WP_077341620.1 or WP_077341986.1

6. 3-hydroxyacyl-CoA dehydratase (3-hydroxyoctanoyl-CoA) (ECOAH3), EC 4.2.1.74
   (S)-3-Hydroxyoctanoyl-CoA <-> H2O + Trans-Oct-2-enoyl-CoA  (cytosol)
   Genes: WP_077338135.1 or WP_077340422.1 or WP_077343007.1

7. Acyl-CoA dehydrogenase (dodecanoyl-CoA) (ACOAD5f), EC 1.3.99.3
   Dodecanoyl-CoA (n-C12:0CoA) + FAD -> Trans-Dodec-2-enoyl-CoA + FADH2  (cytosol)
   Genes: WP_077337954.1 or WP_077341311.1 or WP_077341620.1 or WP_077341986.1

8. 3-hydroxyacyl-CoA dehydratase (3-hydroxydodecanoyl-CoA) (ECOAH5), EC 4.2.1.74
   (S)-3-Hydroxydodecanoyl-CoA <-> Trans-Dodec-2-enoyl-CoA + H2O  (cytosol)
   Genes: WP_077338135.1 or WP_077340422.1 or WP_077343007.1

9. Acyl-CoA dehydrogenase (tetradecanoyl-CoA) (ACOAD6f), EC 1.3.99.3
   FAD + Tetradecanoyl-CoA (n-C14:0CoA) <-> FADH2 + Trans-Tetradec-2-enoyl-CoA  (cytosol)
   Genes: WP_077337954.1 or WP_077341311.1 or WP_077341620.1 or WP_077341986.1

10. 3-cis-2-trans-enoyl-CoA isomerase (CTECOAI6), EC 5.3.3.8
   Tetradecenoyl-CoA (n-C14:1CoA) <-> Trans-Tetradec-2-enoyl-CoA  (cytosol)
   Genes: WP_077340422.1 or WP_077340707.1 or WP_077343007.1

11. 3-hydroxyacyl-CoA dehydratase (3-hydroxytetradecanoyl-CoA) (ECOAH6), EC 4.2.1.74
   (S)-3-Hydroxytetradecanoyl-CoA <-> H2O + Trans-Tetradec-2-enoyl-CoA  (cytosol)
   Genes: WP_077338135.1 or WP_077340422.1 or WP_077343007.1

12. Acyl-CoA dehydrogenase (octadecanoyl-CoA) (ACOAD8f)
   FAD + Stearoyl-CoA (n-C18:0CoA) <-> FADH2 + Trans-Octadec-2-enoyl-CoA  (cytosol)
   Genes: WP_077337954.1 or WP_077341311.1 or WP_077341620.1 or WP_077341986.1

13. 3-cis-2-trans-enoyl-CoA isomerase (CTECOAI8), EC 5.3.3.8
   Octadecenoyl-CoA (n-C18:1CoA) <-> Trans-Octadec-2-enoyl-CoA  (cytosol)
   Genes: WP_077340422.1 or WP_077340707.1 or WP_077343007.1

14. 3-hydroxyacyl-CoA dehydratase (3-hydroxyoctadecanoyl-CoA) (ECOAH8), EC 4.2.1.134
   (S)-3-Hydroxyoctadecanoyl-CoA <-> H2O + Trans-Octadec-2-enoyl-CoA  (cytosol)
   Genes: WP_077338135.1 or WP_077340422.1 or WP_077343007.1

15. 3-cis-2-trans-enoyl-CoA isomerase (CTECOAI7), EC 5.3.3.8
   Hexadecenoyl-CoA (n-C16:1CoA) <-> Trans-Hexadec-2-enoyl-CoA  (cytosol)
   Genes: WP_077340422.1 or WP_077340707.1 or WP_077343007.1

16. Acyl-CoA dehydrogenase (hexadecanoyl-CoA) (ACOAD7f), EC 1.3.99.3
   FAD + Palmitoyl-CoA (n-C16:0CoA) <-> FADH2 + Trans-Hexadec-2-enoyl-CoA  (cytosol)
   Genes: WP_077337954.1 or WP_077341311.1 or WP_077341620.1 or WP_077341986.1

17. 3-hydroxyacyl-CoA dehydratase (3-hydroxyhexadecanoyl-CoA) (ECOAH7), EC 4.2.1.74
   (S)-3-Hydroxyhexadecanoyl-CoA <-> H2O + Trans-Hexadec-2-enoyl-CoA  (cytosol)
   Genes: WP_077338135.1 or WP_077340422.1 or WP_077343007.1

18. Phosphatidic acid synthase (Ecoli) (PASYN_EC)
   Glycerol 3-phosphate + 0.14 Cis-hexadec-9-enoyl-[acyl-carrier protein] (n-C16:1) + 0.04 Myristoyl-ACP (n-C14:0ACP) + Cis-octadec-11-enoyl-[acyl-carrier protein] (n-C18:1) + 0.72 Palmitoyl-ACP (n-C16:0ACP) + 0.1 Cis-tetradec-7-enoyl-[acyl-carrier protein] (n-C14:1) -> 2 Acyl carrier protein + 0.02 Phosphatidate (E.coli)  (cytosol)
   Genes: WP_077339837.1 and WP_077341390.1

19. Acetyl-CoA ACP transacylase (ACOATA), EC 2.3.1.86
   Acyl carrier protein + Acetyl-CoA <-> Acetyl-ACP + CoA  (cytosol)
   Genes: WP_077338479.1 or WP_077338720.1 or WP_077338721.1 or WP_077339572.1

20. Beta-ketoacyl-ACP synthase (KAS14), EC 2.3.1.86
   Acetyl-ACP + H+ + Malonyl-[acyl-carrier protein] -> Acyl carrier protein + Acetoacetyl-ACP + CO2  (cytosol)
   Genes: WP_077338479.1 or WP_077338679.1 or WP_077338720.1 or WP_077338721.1 or WP_077339572.1 or WP_077341520.1 or WP_077342832.1

21. Malonyl-CoA-ACP transacylase (MCOATA), EC 2.3.1.86
   Acyl carrier protein + Malonyl-CoA <-> CoA + Malonyl-[acyl-carrier protein]  (cytosol)
   Genes: WP_077342836.1 or (WP_076417854.1 and WP_077342836.1)

22. Fatty acid biosynthesis (n-C12:0) (C120SN)
   Acetoacetyl-ACP + 14 H+ + 4 Malonyl-[acyl-carrier protein] + 10 NADPH -> 4 Acyl carrier protein + 4 CO2 + Dodecanoyl-ACP (n-C12:0ACP) + 5 H2O + 10 NADP+  (cytosol)

23. 3-hydroxy-myristoyl-ACP synthesis (KAS16)
   Dodecanoyl-ACP (n-C12:0ACP) + 2 H+ + Malonyl-[acyl-carrier protein] + NADPH -> (R)-3-Hydroxytetradecanoyl-[acyl-carrier protein] + Acyl carrier protein + CO2 + NADP+  (cytosol)
   Genes: (WP_077339572.1 and WP_077342834.1) or (WP_077342832.1 and WP_077342834.1)

24. Beta-ketoacyl-ACP synthase (2) (KAS15), EC 2.3.1.180
   Acetyl-CoA + H+ + Malonyl-[acyl-carrier protein] -> Acetoacetyl-ACP + CO2 + CoA  (cytosol)
   Genes: WP_077338479.1 or WP_077338720.1 or WP_077338721.1

25. Malonyl-ACP decarboxylase (MACPD), EC 4.1.1.87
   H+ + Malonyl-[acyl-carrier protein] -> Acetyl-ACP + CO2  (cytosol)
   Genes: WP_077338479.1 or WP_077338720.1 or WP_077338721.1 or WP_077339572.1 or WP_077341520.1

26. CDP-Diacylglycerol synthetase (Ecoli) (DASYN_EC)
   CTP + H+ + 0.02 Phosphatidate (E.coli) <-> Diphosphate + 0.02 CDPdiacylglycerol (E coli)  (cytosol)
   Genes: WP_077337973.1

27. Phosphatidylglycerol synthase (Ecoli) (PGSA_EC)
   Glycerol 3-phosphate + 0.02 CDPdiacylglycerol (E coli) <-> CMP + H+ + 0.02 Phosphatidylglycerophosphate (Ecoli)  (cytosol)
   Genes: WP_077342065.1

28. Phosphatidylglycerol phosphate phosphatase (Ecoli) (PGPP_EC), EC 3.1.3.27
   H2O + 0.02 Phosphatidylglycerophosphate (Ecoli) -> Phosphate + 0.02 Phosphatidylglycerol (Ecoli)  (cytosol)
   Genes: WP_077339426.1

29. Phosphatidylserine syntase (Ecoli) (PSSA_EC)
   L-Serine + 0.02 CDPdiacylglycerol (E coli) <-> CMP + H+ + 0.02 Phosphatidylserine (Ecoli)  (cytosol)
   Genes: WP_077343399.1

30. Phosphatidylserine decarboxylase (Ecoli) (PSD_EC), EC 4.1.1.65
   H+ + 0.02 Phosphatidylserine (Ecoli) -> CO2 + 0.02 Phosphatidylethanolamine (ecoli)  (cytosol)
   Genes: WP_077338919.1

31. Acetyl-CoA C-acetyltransferase (ACACT1r), EC 2.3.1.9
   2 Acetyl-CoA <-> Acetoacetyl-CoA + CoA  (cytosol)
   Genes: WP_077338136.1 or WP_077340421.1

32. 3-hydroxyacyl-CoA dehydrogenase (acetoacetyl-CoA) (HACD1), EC 1.1.1.35
   Acetoacetyl-CoA + H+ + NADH <-> (S)-3-Hydroxybutanoyl-CoA + NAD+  (cytosol)
   Genes: WP_077338135.1 or WP_077340422.1

33. 3-hydroxyacyl-CoA dehydrogenase (acetoacetyl-CoA) (HACD1i), EC 1.1.1.35
   (S)-3-Hydroxybutanoyl-CoA + NAD+ -> Acetoacetyl-CoA + H+ + NADH  (cytosol)
   Genes: WP_077338135.1 or WP_077338173.1 or WP_077340422.1 or WP_077340707.1

34. 3-ketoacyl-CoA thiolase (KAT1), EC 2.3.1.9
   Acetoacetyl-CoA + CoA -> 2 Acetyl-CoA  (cytosol)
   Genes: WP_077337835.1 or WP_077338136.1 or WP_077340421.1

35. Acetyl-CoA C-acyltransferase (butanoyl-CoA) (r) (ACACT2r), EC 2.3.1.9
   Acetyl-CoA + Butanoyl-CoA <-> 3-Oxohexanoyl-CoA + CoA  (cytosol)
   Genes: WP_077338136.1 or WP_077340421.1

36. 3-hydroxyacyl-CoA dehydrogenase (3-oxohexanoyl-CoA) (HACD2), EC 1.1.1.35
   3-Oxohexanoyl-CoA + H+ + NADH <-> (S)-3-Hydroxyhexanoyl-CoA + NAD+  (cytosol)
   Genes: WP_077338135.1 or WP_077340422.1

37. 3-hydroxyacyl-CoA dehydrogenase (3-oxohexanoyl-CoA) (HACD2i), EC 1.1.1.35
   (S)-3-Hydroxyhexanoyl-CoA + NAD+ -> 3-Oxohexanoyl-CoA + H+ + NADH  (cytosol)
   Genes: WP_077338135.1 or WP_077338173.1 or WP_077340422.1 or WP_077340707.1

38. Acetyl-CoA C-acyltransferase (hexanoyl-CoA) (r) (ACACT3r), EC 2.3.1.9
   Acetyl-CoA + Hexanoyl-CoA (n-C6:0CoA) <-> 3-Oxooctanoyl-CoA + CoA  (cytosol)
   Genes: WP_077338136.1 or WP_077340421.1

39. 3-hydroxyacyl-CoA dehydrogenase (3-oxooctanoyl-CoA) (HACD3), EC 1.1.1.35
   3-Oxooctanoyl-CoA + H+ + NADH <-> (S)-3-Hydroxyoctanoyl-CoA + NAD+  (cytosol)
   Genes: WP_077338135.1 or WP_077340422.1

40. 3-hydroxyacyl-CoA dehydrogenase (3-oxooctanoyl-CoA) (HACD3i), EC 1.1.1.35
   (S)-3-Hydroxyoctanoyl-CoA + NAD+ -> 3-Oxooctanoyl-CoA + H+ + NADH  (cytosol)
   Genes: WP_077338135.1 or WP_077338173.1 or WP_077340422.1 or WP_077340707.1

41. Acetyl-CoA C-acyltransferase (octanoyl-CoA) (r) (ACACT4r), EC 2.3.1.9
   Acetyl-CoA + Octanoyl-CoA (n-C8:0CoA) <-> 3-Oxodecanoyl-CoA + CoA  (cytosol)
   Genes: WP_077338136.1 or WP_077340421.1

42. 3-hydroxyacyl-CoA dehydrogenase (3-oxodecanoyl-CoA) (HACD4), EC 1.1.1.35
   3-Oxodecanoyl-CoA + H+ + NADH <-> (S)-3-Hydroxydecanoyl-CoA + NAD+  (cytosol)
   Genes: WP_077338135.1 or WP_077340422.1

43. 3-hydroxyacyl-CoA dehydratase (3-hydroxydecanoyl-CoA) (ECOAH4), EC 4.2.1.74
   (S)-3-Hydroxydecanoyl-CoA <-> Trans-Dec-2-enoyl-CoA + H2O  (cytosol)
   Genes: WP_077338135.1 or WP_077340422.1 or WP_077343007.1

44. Acyl-CoA dehydrogenase (decanoyl-CoA) (ACOAD4f), EC 1.3.99.3
   Decanoyl-CoA (n-C10:0CoA) + FAD <-> Trans-Dec-2-enoyl-CoA + FADH2  (cytosol)
   Genes: WP_077337954.1 or WP_077341311.1 or WP_077341620.1 or WP_077341986.1

45. 3-hydroxyacyl-CoA dehydrogenase (3-oxodecanoyl-CoA) (HACD4i), EC 1.1.1.35
   (S)-3-Hydroxydecanoyl-CoA + NAD+ -> 3-Oxodecanoyl-CoA + H+ + NADH  (cytosol)
   Genes: WP_077338135.1 or WP_077338173.1 or WP_077340422.1 or WP_077340707.1

46. Acetyl-CoA C-acyltransferase (dodecanoyl-CoA) (r) (ACACT6r), EC 2.3.1.9
   Acetyl-CoA + Dodecanoyl-CoA (n-C12:0CoA) <-> 3-Oxotetradecanoyl-CoA + CoA  (cytosol)
   Genes: WP_077338136.1 or WP_077340421.1

47. 3-hydroxyacyl-CoA dehydrogenase (3-oxotetradecanoyl-CoA) (HACD6), EC 1.1.1.35
   3-Oxotetradecanoyl-CoA + H+ + NADH <-> (S)-3-Hydroxytetradecanoyl-CoA + NAD+  (cytosol)
   Genes: WP_077338135.1 or WP_077340422.1

48. 3-hydroxyacyl-CoA dehydrogenase (3-oxotetradecanoyl-CoA) (HACD6i), EC 1.1.1.35
   (S)-3-Hydroxytetradecanoyl-CoA + NAD+ -> 3-Oxotetradecanoyl-CoA + H+ + NADH  (cytosol)
   Genes: WP_077338135.1 or WP_077338173.1 or WP_077340422.1 or WP_077340707.1

49. Acetyl-CoA C-acyltransferase (tetradecanoyl-CoA) (r) (ACACT7r), EC 2.3.1.9
   Acetyl-CoA + Tetradecanoyl-CoA (n-C14:0CoA) <-> 3-Oxohexadecanoyl-CoA + CoA  (cytosol)
   Genes: WP_077338136.1 or WP_077340421.1

50. 3-hydroxyacyl-CoA dehydrogenase (3-oxohexadecanoyl-CoA) (HACD7), EC 1.1.1.35
   3-Oxohexadecanoyl-CoA + H+ + NADH <-> (S)-3-Hydroxyhexadecanoyl-CoA + NAD+  (cytosol)
   Genes: WP_077338135.1 or WP_077340422.1

51. 3-hydroxyacyl-CoA dehydrogenase (3-oxohexadecanoyl-CoA) (HACD7i), EC 1.1.1.35
   (S)-3-Hydroxyhexadecanoyl-CoA + NAD+ -> 3-Oxohexadecanoyl-CoA + H+ + NADH  (cytosol)
   Genes: WP_077338135.1 or WP_077338173.1 or WP_077340422.1 or WP_077340707.1

52. Acetyl-CoA acyltransferase (hexadecanoyl-CoA), (r) (ACACT8r)
   3-Oxooctadecanoyl-CoA + CoA <-> Acetyl-CoA + Palmitoyl-CoA (n-C16:0CoA)  (cytosol)
   Genes: WP_077338136.1 or WP_077340421.1

53. Acetyl-CoA carboxylase (ACCOAC), EC 6.4.1.2
   Acetyl-CoA + ATP + Bicarbonate -> ADP + H+ + Malonyl-CoA + Phosphate  (cytosol)
   Genes: WP_076418205.1 and WP_077337967.1 and WP_077340410.1 and WP_077340412.1

54. Acetyl-CoA C-acyltransferase (decanoyl-CoA) (r) (ACACT5r), EC 2.3.1.9
   3-Oxododecanoyl-CoA + CoA -> Acetyl-CoA + Decanoyl-CoA (n-C10:0CoA)  (cytosol)
   Genes: WP_077338136.1 or WP_077340421.1

55. 3-hydroxyacyl-CoA dehydrogenase (3-oxododecanoyl-CoA) (HACD5), EC 1.1.1.35
   3-Oxododecanoyl-CoA + H+ + NADH <-> (S)-3-Hydroxydodecanoyl-CoA + NAD+  (cytosol)
   Genes: WP_077338135.1 or WP_077340422.1

56. 3-hydroxyacyl-CoA dehydrogenase (3-oxododecanoyl-CoA) (HACD5i), EC 1.1.1.35
   (S)-3-Hydroxydodecanoyl-CoA + NAD+ -> 3-Oxododecanoyl-CoA + H+ + NADH  (cytosol)
   Genes: WP_077338135.1 or WP_077338173.1 or WP_077340422.1 or WP_077340707.1

57. 3-hydroxyacyl-CoA dehydrogenase (3-oxooctadecanoyl-CoA), peroxisomal (HACD8), EC 1.1.1.35
   3-Oxooctadecanoyl-CoA + H+ + NADH <-> (S)-3-Hydroxyoctadecanoyl-CoA + NAD+  (cytosol)
   Genes: WP_077338135.1 or WP_077340422.1

58. 3-hydroxyacyl-CoA dehydrogenase (3-oxooctadecanoyl-CoA) (HACD8i), EC 1.1.1.35
   (S)-3-Hydroxyoctadecanoyl-CoA + NAD+ -> 3-Oxooctadecanoyl-CoA + H+ + NADH  (cytosol)
   Genes: WP_077338135.1 or WP_077340422.1 or WP_077340707.1

Genes: WP_077338136.1, WP_077340421.1, WP_076418205.1, WP_077337967.1, WP_077340410.1, WP_077340412.1, WP_077337954.1, WP_077341311.1, WP_077341620.1, WP_077341986.1, WP_077338479.1, WP_077338720.1, WP_077338721.1, WP_077339572.1, WP_077340422.1, WP_077340707.1, WP_077343007.1, WP_077337973.1, WP_077338135.1, WP_077338173.1, WP_077338679.1, WP_077341520.1, WP_077342832.1, WP_077342834.1, WP_077337835.1, WP_077342836.1, WP_076417854.1, WP_077339837.1, WP_077341390.1, WP_077339426.1, WP_077342065.1, WP_077338919.1, WP_077343399.1